Pyrimidine metabolism - Alkaliphilus oremlandii
KEGG pathway aoe00240
Organism: Alkaliphilus oremlandii (Prokaryotes > Bacteria > Clostridia > Alkaliphilus)
Projected from a reference pathway through KEGG orthologs, so not all of it need apply to this organism.
Class: Metabolism > Nucleotide metabolism

## De novo pyrimidine biosynthesis, glutamine (+ PRPP) => UMP (module M00051, partly present)
Step 1: L-Glutamine => Carbamoyl phosphate. Reaction R00575. No gene is listed for this step.
Step 2: Carbamoyl phosphate => N-Carbamoyl-L-aspartate. Carbamoyl phosphate + L-Aspartate <=> Orthophosphate + N-Carbamoyl-L-aspartate (R01397, EC 2.1.3.2). Catalysed by aspartate carbamoyltransferase catalytic subunit: Clos_2188.
Step 3: N-Carbamoyl-L-aspartate <=> (S)-Dihydroorotate. (S)-Dihydroorotate + H2O <=> N-Carbamoyl-L-aspartate (R01993, EC 3.5.2.3). Catalysed by dihydroorotase: Clos_2194.
Step 4: (S)-Dihydroorotate <=> Orotate. (S)-Dihydroorotate + NAD+ <=> Orotate + H+ + NADH (R01869, EC 1.3.1.14). Catalysed by dihydroorotate dehydrogenase electron transfer subunit: Clos_2192; dihydroorotate dehydrogenase (NAD+) catalytic subunit: Clos_2191.
Step 5: Orotate + 5-Phospho-alpha-D-ribose 1-diphosphate <=> Orotidine 5'-phosphate. Orotidine 5'-phosphate + Diphosphate <=> Orotate + 5-Phospho-alpha-D-ribose 1-diphosphate (R01870, EC 2.4.2.10). Catalysed by orotate phosphoribosyltransferase: Clos_2190.
Step 6: Orotidine 5'-phosphate => UMP. Orotidine 5'-phosphate <=> UMP + CO2 (R00965, EC 4.1.1.23). Catalysed by orotidine-5'-phosphate decarboxylase: Clos_2193.

## Further reactions
- Uracil <=> 5,6-Dihydrouracil. 5,6-Dihydrouracil + NAD+ <=> Uracil + NADH + H+ (R00977, EC 1.3.1.1). Catalysed by dihydropyrimidine dehydrogenase (NAD+) subunit PreA: Clos_2455.
- 3-Ureidopropionate => beta-Alanine. 3-Ureidopropionate + H2O <=> beta-Alanine + CO2 + Ammonia (R00905, EC 3.5.1.6). Catalysed by beta-ureidopropionase: Clos_0875.
- Thymine <=> (R)-5,6-Dihydrothymine. (R)-5,6-Dihydrothymine + NAD+ <=> Thymine + NADH + H+ (R11026, EC 1.3.1.1). Catalysed by dihydropyrimidine dehydrogenase (NAD+) subunit PreA: Clos_2455.
- (R)-3-Ureidoisobutyrate => (R)-3-Amino-2-methylpropanoate. (R)-3-Ureidoisobutyrate + H2O <=> (R)-3-Amino-2-methylpropanoate + CO2 + Ammonia (R04666, EC 3.5.1.6). Catalysed by beta-ureidopropionase: Clos_0875.
- dUMP => dTMP. 5,10-Methylenetetrahydrofolate + dUMP + NADPH + H+ <=> Tetrahydrofolate + dTMP + NADP+ (R06613, EC 2.1.1.148). Catalysed by thymidylate synthase (FAD): Clos_0472.
- dTMP => dTDP. ATP + dTMP <=> ADP + dTDP (R02094, EC 2.7.4.9). Catalysed by dTMP kinase: Clos_0060.
- UMP <=> UDP. ATP + UMP <=> ADP + UDP (R00158, EC 2.7.4.22). Catalysed by uridylate kinase: Clos_1515.
- Uracil => UMP. UMP + Diphosphate <=> Uracil + 5-Phospho-alpha-D-ribose 1-diphosphate (R00966, EC 2.4.2.9). Catalysed by uracil phosphoribosyltransferase: Clos_2572; pyrimidine operon attenuation protein / uracil phosphoribosyltransferase: Clos_1418.
- UMP => Uridine. UMP + H2O <=> Uridine + Orthophosphate (R00963, EC 3.1.3.5). Catalysed by 5'-nucleotidase / UDP-sugar diphosphatase: Clos_0920.
- Uridine => UMP. ATP + Uridine <=> ADP + UMP (R00964, EC 2.7.1.48). Catalysed by uridine kinase: Clos_2009, Clos_1655.
- Uracil <=> Pseudouridine 5'-phosphate. Uracil + D-Ribose 5-phosphate <=> Pseudouridine 5'-phosphate + H2O (R01055, EC 4.2.1.70). Catalysed by pseudouridylate synthase: Clos_0652.
- Uridine => UMP. UTP + Uridine <=> UDP + UMP (R00967). Catalysed by uridine kinase: Clos_2009, Clos_1655.
- Uridine => UMP. GTP + Uridine <=> GDP + UMP (R00968, EC 2.7.1.48). Catalysed by uridine kinase: Clos_2009, Clos_1655.
- Uridine => UMP. ITP + Uridine <=> IDP + UMP (R00970). Catalysed by uridine kinase: Clos_2009, Clos_1655.
- Uridine <=> Uracil. Uridine + Orthophosphate <=> Uracil + alpha-D-Ribose 1-phosphate (R01876, EC 2.4.2.2, 2.4.2.3). Catalysed by pyrimidine-nucleoside phosphorylase: Clos_1589; uridine phosphorylase: Clos_2375.
- Uridine => UMP. dGTP + Uridine <=> dGDP + UMP (R01880). Catalysed by uridine kinase: Clos_2009, Clos_1655.
- Uridine => UMP. dTTP + Uridine <=> dTDP + UMP (R02097). Catalysed by uridine kinase: Clos_2009, Clos_1655.
- Uridine => UMP. dCTP + Uridine <=> dCDP + UMP (R02327). Catalysed by uridine kinase: Clos_2009, Clos_1655.
- Uridine => UMP. dUTP + Uridine <=> dUDP + UMP (R02332). Catalysed by uridine kinase: Clos_2009, Clos_1655.
- dUMP => dUDP. ATP + dUMP <=> ADP + dUDP (R02098, EC 2.7.4.9). Catalysed by dTMP kinase: Clos_0060.
- dUMP => Deoxyuridine. dUMP + H2O <=> Deoxyuridine + Orthophosphate (R02102, EC 3.1.3.5). Catalysed by 5'-nucleotidase / UDP-sugar diphosphatase: Clos_0920.
- Deoxyuridine => dUMP. ATP + Deoxyuridine <=> ADP + dUMP (R02099, EC 2.7.1.21). Catalysed by thymidine kinase: Clos_2589.
- Deoxyuridine <=> Uracil. Deoxyuridine + Orthophosphate <=> Uracil + 2-Deoxy-D-ribose 1-phosphate (R02484, EC 2.4.2.2, 2.4.2.3). Catalysed by pyrimidine-nucleoside phosphorylase: Clos_1589; uridine phosphorylase: Clos_2375.
- dTMP => Thymidine. dTMP + H2O <=> Thymidine + Orthophosphate (R01569, EC 3.1.3.5). Catalysed by 5'-nucleotidase / UDP-sugar diphosphatase: Clos_0920.
- Thymidine => dTMP. ATP + Thymidine <=> ADP + dTMP (R01567, EC 2.7.1.21). Catalysed by thymidine kinase: Clos_2589.
- Thymidine <=> Thymine + 2-Deoxy-D-ribose 1-phosphate. Thymidine + Orthophosphate <=> Thymine + 2-Deoxy-D-ribose 1-phosphate (R01570, EC 2.4.2.2). Catalysed by pyrimidine-nucleoside phosphorylase: Clos_1589.
- dTTP => dTMP. dTTP + H2O <=> dTMP + Diphosphate (R11323, EC 3.6.1.-). Catalysed by nucleoside triphosphate pyrophosphatase: Clos_1767.
- UTP => UMP. UTP + H2O <=> UMP + Diphosphate (R00662, EC 3.6.1.-). Catalysed by nucleoside triphosphate pyrophosphatase: Clos_1767.
- UTP => dUTP. UTP + Formate <=> dUTP + CO2 + H2O (R11635, EC 1.1.98.6). Catalysed by ribonucleoside-triphosphate reductase (formate): Clos_1144, Clos_2064.
- CTP => CMP. CTP + H2O <=> CMP + Diphosphate (R00515, EC 3.6.1.-). Catalysed by nucleoside triphosphate pyrophosphatase: Clos_1767.
- Cytosine => Uracil. Cytosine + H2O <=> Uracil + Ammonia (R00974, EC 3.5.4.1). Catalysed by cytosine/creatinine deaminase: Clos_2457.
- Cytosine <=> Cytidine. Cytidine + Orthophosphate <=> Cytosine + alpha-D-Ribose 1-phosphate (R02296, EC 2.4.2.2). Catalysed by pyrimidine-nucleoside phosphorylase: Clos_1589.
- Cytidine => CMP. ATP + Cytidine <=> ADP + CMP (R00513, EC 2.7.1.48). Catalysed by uridine kinase: Clos_2009, Clos_1655.
- CMP => Cytidine. CMP + H2O <=> Cytidine + Orthophosphate (R00511, EC 3.1.3.5). Catalysed by 5'-nucleotidase / UDP-sugar diphosphatase: Clos_0920.
- Cytidine => CMP. UTP + Cytidine <=> UDP + CMP (R00516). Catalysed by uridine kinase: Clos_2009, Clos_1655.
- CMP <=> CDP. ATP + CMP <=> ADP + CDP (R00512, EC 2.7.4.25). Catalysed by CMP/dCMP kinase: Clos_1564.
- dCMP => dUMP. dCMP + H2O <=> dUMP + Ammonia (R01663, EC 3.5.4.12). Catalysed by dCMP deaminase: Clos_2571.
- dCMP => Deoxycytidine. dCMP + H2O <=> Deoxycytidine + Orthophosphate (R01664, EC 3.1.3.5). Catalysed by 5'-nucleotidase / UDP-sugar diphosphatase: Clos_0920.
- dCMP <=> dCDP. ATP + dCMP <=> ADP + dCDP (R01665, EC 2.7.4.25). Catalysed by CMP/dCMP kinase: Clos_1564.
- Deoxycytidine => Deoxyuridine. Deoxycytidine + H2O <=> Deoxyuridine + Ammonia (R02485, EC 3.5.4.5). Catalysed by cytidine deaminase: Clos_1251.
- Cytidine => CMP. GTP + Cytidine <=> GDP + CMP (R00517, EC 2.7.1.48). Catalysed by uridine kinase: Clos_2009, Clos_1655.
- Cytidine => CMP. dATP + Cytidine <=> dADP + CMP (R01548). Catalysed by uridine kinase: Clos_2009, Clos_1655.
- Cytidine => Uridine. Cytidine + H2O <=> Uridine + Ammonia (R01878, EC 3.5.4.5). Catalysed by cytidine deaminase: Clos_1251.
- Cytidine => CMP. dGTP + Cytidine <=> dGDP + CMP (R02091). Catalysed by uridine kinase: Clos_2009, Clos_1655.
- Cytidine => CMP. dCTP + Cytidine <=> dCDP + CMP (R02371). Catalysed by uridine kinase: Clos_2009, Clos_1655.
- Cytidine => CMP. dUTP + Cytidine <=> dUDP + CMP (R02372). Catalysed by uridine kinase: Clos_2009, Clos_1655.
- CTP => dCTP. CTP + Formate <=> dCTP + CO2 + H2O (R11636, EC 1.1.98.6). Catalysed by ribonucleoside-triphosphate reductase (formate): Clos_1144, Clos_2064.
- 5-Methylcytosine => Thymine. 5-Methylcytosine + H2O <=> Thymine + Ammonia (R01411, EC 3.5.4.1). Catalysed by cytosine/creatinine deaminase: Clos_2457.
- Pseudouridine => Pseudouridine 5'-phosphate. ATP + Pseudouridine <=> ADP + Pseudouridine 5'-phosphate (R03315, EC 2.7.1.83). Catalysed by pseudouridine kinase: Clos_0651.
